Vitamin K metabolism and activation of dependent proteins
Rattus norvegicus pathway, WikiPathways WP5186
This pathway was inferred from Homo sapiens pathway WP5186.gpml (WP5186_r137694) with a 95.0% conversion rate.
Classified as: classic metabolic pathway; vitamin K deficiency bleeding; vitamin and vitamin metabolites signaling pathway; vitamin K antagonist drug pathway; hemostasis pathway; vitamin K cycle pathway; ferroptosis pathway; lipid metabolic pathway; vitamin K metabolic pathway; hepatocyte

Vitamin K is recycled in the liver in order to maintain sufficient levels for activating vitamin K-dependent proteins (VKDP), including certain coagulation factors. In this process, vitamin K1 (taken up from the diet) is converted to vitamin K hydroquinone (KH2), either by the dithiol-dependent vitamin K-epoxide reductase (VKOR) or by NAD(P)H dehydrogenase quinone 1. KH2 is in turn oxidized to vitamin K epoxide (KO) by the enzyme gamma-glutamyl carboxylase (GGCX). During this conversion, GGCX activates the VKDPs by converting glutamate (Glu) to gamma-carboxyglutamate (Gla). Lastly, KO is converted back into vitamin K quinone by VKOR. 

Warfarin, a drug commonly used as a anticoagulant, inhibits VKOR, thus reducing the levels of VKH2 in the bloodstream.
A too high dosage of warfarin can lead to heavy bleeding, a life-threatening condition.
Threatment of this condition is a high dosis of Vitamine K, which is reduced to VHK2 by FSP1, a warfarin resistant reductase.
The influence of FSP1 on this process, as well as its potential to eliminate lipid perozyl radicals, has been recently described in Nature (2022) by Mishima et al.: A non-canonical vitamin K cycle is a potent ferroptosis suppressor.

Interactions (the order is not curated; it follows the arrows of the diagram):
1. Warfarin [hepatocyte] -| VKOR [hepatocyte]
2. Warfarin [hepatocyte] -| Nqo1 [hepatocyte]
3. VKOR [hepatocyte] is linked to Vkorc1:VKORC1L1 complex
4. LOO• [hepatocyte] -> [Ferroptosis] [hepatocyte] (dashed line)
5. Vitamin K (VK) [hepatocyte] is linked to Vitamin K1 [hepatocyte]
6. Vitamin K (VK) [hepatocyte] is linked to vitamin K2 [hepatocyte]
7. Vitamin K1 [hepatocyte] => vitamin K2 (MK4) [hepatocyte] (catalysed by [Men] [hepatocyte], [Mqn] [hepatocyte]; dashed line)
8. vitamin K2 [hepatocyte] is linked to vitamin K2 (MK4) [hepatocyte]
9. vitamin K2 [hepatocyte] is linked to vitamin K2 (MK7) [hepatocyte]
10. Dietary Vitamin K1 [hepatocyte] => Vitamin K3 [hepatocyte]
11. Dietary Vitamin K1 [hepatocyte] is linked to Vitamin K1 [hepatocyte]
12. Vitamin K3 [hepatocyte] + NADPH [hepatocyte] => Menadiol [hepatocyte] + NADP+ [hepatocyte] (catalysed by Nqo1 [hepatocyte])
13. Menadiol [hepatocyte] => Vitamin K hydroquinone (VKH2) [hepatocyte] (also taking part, side not shown in the drawing: geranylgeranyl diphosphate [hepatocyte]; catalysed by Ubiad1 [hepatocyte])
14. Vitamin K hydroquinone (VKH2) [hepatocyte] + Vitamin K-dependent proteins inactive form: (F10, Proc, F7, Pros1, F9, F2, glutamate, Proz) => Vitamin K epoxide (VKO) [hepatocyte] + Vitamin K-dependent proteins active form: (gamma-carboxyglutamate, F10, Proc, F7, Pros1, F9, F2, Proz) (catalysed by Ggcx [hepatocyte]; Rhea 45142)
15. Vitamin K hydroquinone (VKH2) [hepatocyte] + LOO• [hepatocyte] => Vitamin K [hepatocyte] + LOOH [hepatocyte] (PMID 35922516)
16. Vitamin K epoxide (VKO) [hepatocyte] + dithiols [hepatocyte] => Vitamin K [hepatocyte] + disulfides [hepatocyte] (catalysed by VKOR [hepatocyte])
17. Vitamin K [hepatocyte] + dithiols [hepatocyte] => Vitamin K hydroquinone (VKH2) [hepatocyte] + disulfides [hepatocyte] (catalysed by VKOR [hepatocyte]; Rhea 57746)
18. Vitamin K [hepatocyte] => Vitamin K hydroquinone (VKH2) [hepatocyte] (catalysed by Aifm2 [hepatocyte]; PMID 35922516)

Genes and proteins (13): F10, Proc, Aifm2, Ubiad1, F7, Ggcx, Pros1, F9, F2, Vkorc1, Nqo1, Proz, VKORC1L1

Metabolites: vitamin K2, geranylgeranyl diphosphate, Vitamin K3, Vitamin K1, disulfides, Vitamin K epoxide (VKO), LOO•, NADPH, gamma-carboxyglutamate, dithiols, Warfarin, NADP+, Vitamin K (VK), glutamate, Menadiol, Vitamin K hydroquinone (VKH2), Dietary Vitamin K1, vitamin K2 (MK4), vitamin K2 (MK7), Vitamin K, LOOH

Linked pathways: Men; Ferroptosis; Mqn
Diagram labels: Hepatocyte; Synthetic Vitamin K:; VK includes 2 natural vitamers:; VK2 consists of several related structures, with different lengths of C-side chains in the isoprenoid group. The two most studied are:; LEGEND
Notes on components:
- vitamin K2: AKA menaquinone, VK2
- vitamin K2: Natural vitamer
- vitamin K2: Different lengths of C-side chains in the isoprenoid group are known: MK5 ~ MK15 (produces by bacteria) [PMID:35510250]
- [Men]: 2-demethylmenaquinone serves as a precursor for menaquinone synthesis, involving nine types of enzymes (MenA-MenI). 24 genomes of Firmicutes and Proteobacteria have a complete Men pathway [PMID:26904004].
- Vitamin K3: menadione, synthetic form of vitamin K; interferes with glutathione function.
- Vitamin K3: "NQO1 competes with enzymes that redox cycle vitamin K and catalyzes two-electron reduction of vitamin K3 to hydroquinone. This skips formation of semiquinone and ROS. Therefore, NQO1 metabolically detoxifies vitamin K3 and protects cells against oxidative stress and other adverse effects." [PMID:18374191]
- Vitamin K3: This reaction has been described in more detail in a mouse study [PMID:24015818]
- Vitamin K1: AKA phylloquinone, VK
- Vitamin K1: Natural vitamer
- Vitamin K1: Made in plants (with high concentrations in green leafy vegetables).
- Vitamin K1: Converted by bacteria in gut microbiome to MK-4.
- Vitamin K epoxide (VKO): AKA Vitamin K1 oxide, VKO
- Ggcx: AKA γ-glutamyl carboxylase
- LOO•: lipid peroxyl radicals (LOO•)
- Vitamin K (VK): Group of metabolites known as Vitamin K, which are structurally similar and found in food.
- Vkorc1: "Catalytic subunit of the vitamin K epoxide reductase (VKOR) complex which reduces inactive vitamin K 2,3-epoxide to active vitamin K" Source: https://www.uniprot.org/uniprotkb/Q9BQB6/entry
- Nqo1: AKA NAD(P)H dehydrogenase [quinone] 1
- Vitamin K hydroquinone (VKH2): AKA phyllohydroquinone, phylloquinol, VKH2
- Vitamin K hydroquinone (VKH2): cofactor for the enzyme γ-glutamyl carboxylase (GGCX)
- vitamin K2 (MK4): AKA menaquinone-4
- vitamin K2 (MK7): AKA menaquinone-7
- VKORC1L1: "Can reduce inactive vitamin K 2,3-epoxide to active vitamin K (in vitro)" Source: https://www.uniprot.org/uniprotkb/Q8N0U8/entry
- VKOR: Vitamin-K-epoxide reductase
- [Mqn]: Completed through futalosine, involving five types of enzymes (MenA-MenE). 10 genomes of Firmicutes, Proteobacteria, and Bacteroidetes have a complete Men pathway [PMID:26904004].
- Vitamin K: AKA phylloquinone, VK
- Vitamin K: Natural vitamer
- Vitamin K: Made in plants (with high concentrations in green leafy vegetables).
- Vitamin K: Converted by bacteria in gut microbiome to MK-4.
- LOOH: lipid hydroperoxides (LOOH)
Literature for components:
- vitamin K2: PMID 35510250
- [Men]: PMID 35510250, 26904004
- Aifm2: PMID 35922516
- LOO•: PMID 35922516
- [Ferroptosis]: PMID 35922516
- [Mqn]: PMID 35510250, 26904004
- LOOH: PMID 35922516
References:
- Gallieni M et al. (2014) Vitamin K and cardiovascular calcification in CKD: is patient supplementation on the horizon? Kidney Int. PMID 25079019
- Eikan Mishima et al. (2022) A non-canonical vitamin K cycle is a potent ferroptosis suppressor Nature. PMID 35922516
- Nathan P Ward et al. (2022) Long-sought mediator of vitamin K recycling discovered Nature. PMID 35922487
- Villa JKD et al. (2017) Effect of vitamin K in bone metabolism and vascular calcification: A review of mechanisms of action and evidences. Crit Rev Food Sci Nutr. PMID 27437760
- Han Yan et al. (2022) The Relationship Among Intestinal Bacteria, Vitamin K and Response of Vitamin K Antagonist: A Review of Evidence and Potential Mechanism Front Med (Lausanne). PMID 35510250
- Dmitry A Ravcheev et al. (2016) Genomic Analysis of the Human Gut Microbiome Suggests Novel Enzymes Involved in Quinone Biosynthesis Front Microbiol.. PMID 26904004